# Protein translocation > chloroplast > outer envelope TOC translocation system > regulatory factor (Toc12)

Organism: Oryza sativa ssp. indica
Source: MapMan bin assignment (PLAZA 5.0)

Genes assigned to this bin (1):
- OsR498G0613074000.01

Identifier: 23.1.2.5
Parent bin: Protein translocation > chloroplast > outer envelope TOC translocation system
